One subsystem of EMBL GEMs Gracilibacillus boraciitolerans JCM 21714, a genome-scale metabolic model of Gracilibacillus boraciitolerans JCM 21714: 5 reactions and 5 genes.
The model file names no subsystems; reactions are grouped by the subsystem or pathway that their identifiers have in BiGG, VMH, KEGG or MetaCyc, so a group may be only a fragment of its pathway.

- L-Alanine <-> D-Alanine in the cytosol. Alanine racemase (EC 5.1.1.1), encoded by WP_035723846.1.
- D-Alanine + FAD + H2O -> FADH2 + Ammonium + Pyruvate in the cytosol. D-Amino acid dehydrogenase (EC 1.4.99.1), encoded by WP_052000500.1.
- L-Aspartate + ATP + L-Glutamine + H2O -> AMP + L-Asparagine + L-Glutamate + H+ + Diphosphate in the cytosol. Asparagine synthase (glutamine-hydrolysing) (EC 6.3.5.4), encoded by WP_035723955.1.
- 2-Oxoglutarate + L-Aspartate <-> L-Glutamate + Oxaloacetate in the cytosol. Aspartate transaminase (EC 2.6.1.1), encoded by WP_035721126.1.
- L-Aspartate + H2O + O2 -> Hydrogen peroxide + Ammonium + Oxaloacetate in the cytosol. L-aspartate oxidase (EC 1.4.3.2), encoded by WP_052000424.1.

Subsystem: Alanine and Aspartate Metabolism